Photosystem II in Pontivivens ytuae MT2928

Genome GCF_015679265.1 (Alphaproteobacteria); 1 of 26 orthologous groups present.

- PsbD, Photosystem II reaction center D2, PsbD (COG5719): I0K15_RS20905 (WP_196103405.1, 332 aa), I0K15_RS20910 (WP_196103406.1, 279 aa)
Not found in this genome: PsbA (COG5716), PsbB (COG5717), PsbC (COG5718), PsbE (COG5720), PsbF (COG5721), PsbH (COG5722), PsbI (COG5723), PsbJ (COG5724), PsbK (COG5725), PsbL (COG5726), PsbM (COG5727), PsbN (COG5728), PsbO (COG5729), PsbP (COG5730), PsbT (COG5731), PsbW (COG5732), PsbX (COG5733), PsbY (COG5734), PsbZ (COG5735), Psb27 (COG5736), PsbU (COG5737), PsbV (COG5738), PsbQ (COG5739), THF1 (COG5740), Ycf12 (COG5741)
